Pyridoxine 5'-phosphate biosynthesis in Actinomyces urogenitalis DSM 15434

Class: Cofactor biosynthesis. Proteins placed by automatic annotation (unreviewed entries).

Sub-pathway: pyridoxine 5'-phosphate from D-erythrose 4-phosphate
Step 3 of 5: phosphoserine transaminase (EC 2.6.1.52). Genes: serC (HMPREF0058_0895, C0W4V1)
  O-phospho-L-serine + 2-oxoglutarate = 3-phosphooxypyruvate + L-glutamate [RHEA:14329]
  4-(phosphooxy)-L-threonine + 2-oxoglutarate = (R)-3-hydroxy-2-oxo-4-phosphooxybutanoate + L-glutamate [RHEA:16573]
